Organism: Physcomitrium patens
Source: MapMan bin assignment (PLAZA 5.0)

Genes assigned to this bin (2):
- LOC112288679 (DEAD-box ATP-dependent RNA helicase 15)
- LOC112284780 (DEAD-box ATP-dependent RNA helicase 15)

MapMan bin: RNA processing > messenger ribonucleoparticle (mRNP) export > TREX/THO mRNP trafficking complex > helicase (UAP56)
Identifier: 16.10.1.3
Parent bin: RNA processing > messenger ribonucleoparticle (mRNP) export > TREX/THO mRNP trafficking complex
